# Phytohormone action > cytokinin > perception and signal transduction > signal transducer (AHP)

Organism: Miscanthus sinensis
Source: MapMan bin assignment (PLAZA 5.0)

Genes assigned to this bin (10):
- Misin03G120900
- Misin04G127200
- Misin05G273300
- Misin06G253200
- Misin07G269300
- Misin13G149500
- Misin16G080700
- Misin16G207600
- Misin17G083900
- Misin17G206500

Identifier: 11.4.2.2
Parent bin: Phytohormone action > cytokinin > perception and signal transduction
